Organism: Vanilla planifolia
Source: MapMan bin assignment (PLAZA 5.0)

Genes assigned to this bin (1):
- HPP92_025781

MapMan bin: Photosynthesis > calvin cycle > NADPH-dependent malate dehydrogenase
Identifier: 1.2.12
Parent bin: Photosynthesis > calvin cycle
